Organism: Umezawaea tangerina. Proteins placed by automatic annotation (unreviewed entries).

Other members. Genes: CLV43_11048 (A0A2T0SUZ3)

Pathway: trehalose biosynthesis (glycan biosynthesis) in Umezawaea tangerina.
